Organism: Panicum hallii
Source: MapMan bin assignment (PLAZA 5.0)

Genes assigned to this bin (1):
- Pahal.3G181100

MapMan bin: DNA damage response > homologous recombination repair (HR) > Smc5-Smc6 complex > NSE2-SMC5-SMC6 subcomplex > SUMO-ligase component HYP2/NSE2
Identifier: 14.3.6.1.3
Parent bin: DNA damage response > homologous recombination repair (HR) > Smc5-Smc6 complex > NSE2-SMC5-SMC6 subcomplex
